Organism: Mesorhizobium erdmanii. Proteins placed by automatic annotation (unreviewed entries).

Member: aldose 1-epimerase (EC 5.1.3.3). Genes: EB233_17610 (A0A6M7UM25)
  alpha-D-glucose = beta-D-glucose [RHEA:10264]

Pathway: hexose metabolism (carbohydrate metabolism) in Mesorhizobium erdmanii.
